CMP-3-deoxy-D-manno-octulosonate biosynthesis in Pontibacter korlensis

Class: Nucleotide-sugar biosynthesis. Proteins placed by automatic annotation (unreviewed entries).

Sub-pathway: CMP-3-deoxy-D-manno-octulosonate from 3-deoxy-D-manno-octulosonate and CTP
Step 1 of 1: 3-deoxy-manno-octulosonate cytidylyltransferase (EC 2.7.7.38). Genes: kdsB (PKOR_14675, A0A0E3ZGE4)
  3-deoxy-alpha-D-manno-oct-2-ulosonate + CTP = CMP-3-deoxy-beta-D-manno-octulosonate + diphosphate [RHEA:23448]
